A KEGG organism pathway
Organism: Variovorax sp. PMC12 (Prokaryotes > Bacteria > Betaproteobacteria > Variovorax)
Derived from the reference map by orthology, which does not show that the pathway is active here.

Reactions:
- 4-Methylcatechol => 3-Methyl-cis,cis-hexadienedioate. 4-Methylcatechol + Oxygen <=> 3-Methyl-cis,cis-hexadienedioate (R05299, EC 1.13.11.1). Catalysed by catechol 1,2-dioxygenase: C4F17_18370.
- 3-Chloro-2-methyldienelactone => 3-Chloro-2-methylmaleylacetate. 3-Chloro-2-methyldienelactone + H2O <=> 3-Chloro-2-methylmaleylacetate (R09220, EC 3.1.1.45). Catalysed by carboxymethylenebutenolidase: C4F17_10700.
- 2-Chloro-5-methyl-cis-dienelactone => 2-Chloro-5-methylmaleylacetate. 2-Chloro-5-methyl-cis-dienelactone + H2O <=> 2-Chloro-5-methylmaleylacetate (R09222, EC 3.1.1.45). Catalysed by carboxymethylenebutenolidase: C4F17_10700.
- 2-Chloro-5-methylmaleylacetate => 5-Methylmaleylacetate. 2-Chloro-5-methylmaleylacetate + NADH + H+ <=> 5-Methylmaleylacetate + NAD+ + Hydrochloric acid (R09223, EC 1.3.1.32). Catalysed by maleylacetate reductase: C4F17_23590.
- 5-Methylmaleylacetate => 2-Methyl-3-oxoadipate. 5-Methylmaleylacetate + NADH + H+ <=> 2-Methyl-3-oxoadipate + NAD+ (R09224, EC 1.3.1.32). Catalysed by maleylacetate reductase: C4F17_23590.

Name of this pathway: Toluene degradation - Variovorax sp. PMC12
KEGG pathway vam00623
Class: Metabolism > Xenobiotics biodegradation and metabolism
